Organism: Candidatus Planktophila limnetica. Proteins placed by automatic annotation (unreviewed entries).

Sub-pathway: 2-hydroxy-3-oxobutyl phosphate from D-ribulose 5-phosphate
Step 1 of 1: 3,4-dihydroxy-2-butanone-4-phosphate synthase (EC 4.1.99.12); GTP cyclohydrolase II (EC 3.5.4.25). Genes: PHILAsVB114_04420 (A0A249LFJ3)
  D-ribulose 5-phosphate = (2S)-2-hydroxy-3-oxobutyl phosphate + formate + H(+) [RHEA:18457]
  GTP + 4 H2O = 2,5-diamino-6-hydroxy-4-(5-phosphoribosylamino)-pyrimidine + formate + 2 phosphate + 3 H(+) [RHEA:23704]

Sub-pathway: 5-amino-6-(D-ribitylamino)uracil from GTP
Step 2 of 4: diaminohydroxyphosphoribosylaminopyrimidine deaminase (EC 3.5.4.26); 5-amino-6-(5-phosphoribosylamino)uracil reductase (EC 1.1.1.193). Genes: PHILAsVB114_04430 (A0A249LFP0)
  2,5-diamino-6-hydroxy-4-(5-phosphoribosylamino)-pyrimidine + H2O + H(+) = 5-amino-6-(5-phospho-D-ribosylamino)uracil + NH4(+) [RHEA:21868]
  5-amino-6-(5-phospho-D-ribitylamino)uracil + NADP(+) = 5-amino-6-(5-phospho-D-ribosylamino)uracil + NADPH + H(+) [RHEA:17845]

Sub-pathway: riboflavin from 2-hydroxy-3-oxobutyl phosphate and 5-amino-6-(D-ribitylamino)uracil
Step 1 of 2: 6,7-dimethyl-8-ribityllumazine synthase (EC 2.5.1.78). Genes: ribH (PHILAsVB114_04415, A0A249LFI6)
  (2S)-2-hydroxy-3-oxobutyl phosphate + 5-amino-6-(D-ribitylamino)uracil = 6,7-dimethyl-8-(1-D-ribityl)lumazine + phosphate + 2 H2O + H(+) [RHEA:26152]

Pathway: riboflavin biosynthesis (cofactor biosynthesis) in Candidatus Planktophila limnetica.
